Photosynthesis > photorespiration > glycerate kinase
Zostera marina, MapMan bin assignment (PLAZA 5.0)

Identifier: 1.3.7
Parent bin: Photosynthesis > photorespiration

Genes assigned to this bin (1):
- Zosma01g23940
